Nicotinate and nicotinamide metabolism - Actinomyces israelii
KEGG pathway air00760
Organism: Actinomyces israelii (Prokaryotes > Bacteria > Actinomycetota > Actinomyces)
Projected from a reference pathway through KEGG orthologs, so not all of it need apply to this organism.
Class: Metabolism > Metabolism of cofactors and vitamins

[Reactions]
* Nicotinate D-ribonucleotide <=> Deamino-NAD+. ATP + Nicotinate D-ribonucleotide <=> Diphosphate + Deamino-NAD+ (R03005, EC 2.7.7.18). Catalysed by nicotinate-nucleotide adenylyltransferase: nadD (NCTC12972_01080).
* Deamino-NAD+ => NAD+. ATP + Deamino-NAD+ + L-Glutamine + H2O <=> AMP + Diphosphate + NAD+ + L-Glutamate (R00257, EC 6.3.5.1). Catalysed by NAD+ synthase (glutamine-hydrolysing): nadE (NCTC12972_01772).
* Nicotinate D-ribonucleotide <=> Nicotinate. Nicotinate D-ribonucleotide + Diphosphate + ADP + Orthophosphate <=> Nicotinate + 5-Phospho-alpha-D-ribose 1-diphosphate + ATP + H2O + H+ (R01724, EC 6.3.4.21). Catalysed by nicotinate phosphoribosyltransferase: NCTC12972_00520.
* Nicotinate D-ribonucleotide => Nicotinate D-ribonucleoside. Nicotinate D-ribonucleotide + H2O <=> Nicotinate D-ribonucleoside + Orthophosphate (R03346, EC 3.1.3.5). Catalysed by 5'-nucleotidase: yhcR (NCTC12972_01900).
* Nicotinate D-ribonucleoside <=> Nicotinate. Nicotinate D-ribonucleoside + Orthophosphate <=> Nicotinate + alpha-D-Ribose 1-phosphate + H+ (R02295, EC 2.4.2.1). Catalysed by purine-nucleoside phosphorylase: punA (NCTC12972_01814); purine-nucleoside phosphorylase: deoD (NCTC12972_01242).
* Deamino-NAD+ => Nicotinate D-ribonucleotide. Deamino-NAD+ + H2O <=> AMP + Nicotinate D-ribonucleotide (R03004, EC 3.6.1.22). Catalysed by NAD+ diphosphatase: nudC (NCTC12972_01286).
* NAD+ => Nicotinamide D-ribonucleotide. NAD+ + H2O <=> AMP + Nicotinamide D-ribonucleotide (R00103, EC 3.6.1.22). Catalysed by NAD+ diphosphatase: nudC.
* Nicotinamide D-ribonucleotide <=> NAD+. ATP + Nicotinamide D-ribonucleotide <=> Diphosphate + NAD+ (R00137, EC 2.7.7.18). Catalysed by nicotinate-nucleotide adenylyltransferase: nadD.
* NAD+ => NADP+. ATP + NAD+ <=> ADP + NADP+ (R00104, EC 2.7.1.23). Catalysed by NAD+ kinase: ppnK (NCTC12972_00667).
* Nicotinamide D-ribonucleotide => Nicotinate D-ribonucleotide. Nicotinamide D-ribonucleotide + H2O <=> Nicotinate D-ribonucleotide + Ammonia (R02322, EC 3.5.1.42). Catalysed by nicotinamide-nucleotide amidase: NCTC12972_00569.
* Nicotinamide D-ribonucleotide => Nicotinamide-beta-riboside. Nicotinamide D-ribonucleotide + H2O <=> Nicotinamide-beta-riboside + Orthophosphate (R02323, EC 3.1.3.5). Catalysed by 5'-nucleotidase: yhcR.
* Nicotinamide-beta-riboside <=> Nicotinamide. Nicotinamide-beta-riboside + Orthophosphate <=> Nicotinamide + alpha-D-Ribose 1-phosphate (R02294, EC 2.4.2.1). Catalysed by purine-nucleoside phosphorylase: punA; purine-nucleoside phosphorylase: deoD.
